L-lysine biosynthesis via DAP pathway in Massilia horti

Class: Amino-acid biosynthesis. Proteins placed by automatic annotation (unreviewed entries).

Sub-pathway: (S)-tetrahydrodipicolinate from L-aspartate
Step 1 of 4: aspartate kinase (EC 2.7.2.4). Genes: E4O92_10215 (A0A4Y9T008)
  L-aspartate + ATP = 4-phospho-L-aspartate + ADP [RHEA:23776]
Step 2 of 4: aspartate-semialdehyde dehydrogenase (EC 1.2.1.11). Genes: asd (E4O92_11810, A0A4Y9T4L4)
  L-aspartate 4-semialdehyde + phosphate + NADP(+) = 4-phospho-L-aspartate + NADPH + H(+) [RHEA:24284]
Step 3 of 4: 4-hydroxy-tetrahydrodipicolinate synthase (EC 4.3.3.7). Genes: dapA (E4O92_00085, A0A4Y9T598)
  L-aspartate 4-semialdehyde + pyruvate = (2S,4S)-4-hydroxy-2,3,4,5-tetrahydrodipicolinate + H2O + H(+) [RHEA:34171]
Step 4 of 4: 4-hydroxy-tetrahydrodipicolinate reductase (EC 1.17.1.8). Genes: dapB (E4O92_10825, A0A4Y9T0A4)
  (S)-2,3,4,5-tetrahydrodipicolinate + NAD(+) + H2O = (2S,4S)-4-hydroxy-2,3,4,5-tetrahydrodipicolinate + NADH + H(+) [RHEA:35323]
  (S)-2,3,4,5-tetrahydrodipicolinate + NADP(+) + H2O = (2S,4S)-4-hydroxy-2,3,4,5-tetrahydrodipicolinate + NADPH + H(+) [RHEA:35331]

Sub-pathway: LL-2,6-diaminopimelate from (S)-tetrahydrodipicolinate (succinylase route)
Step 1 of 3: 2,3,4,5-tetrahydropyridine-2,6-dicarboxylate N-succinyltransferase (EC 2.3.1.117). Genes: dapD (E4O92_19165, A0A4Y9SSA6)
  (S)-2,3,4,5-tetrahydrodipicolinate + succinyl-CoA + H2O = (S)-2-succinylamino-6-oxoheptanedioate + CoA [RHEA:17325]
Step 3 of 3: succinyl-diaminopimelate desuccinylase (EC 3.5.1.18). Genes: E4O92_23080 (A0A4Y9SMG6), dapE (E4O92_19185, A0A4Y9SRB2)
  N-succinyl-(2S,6S)-2,6-diaminopimelate + H2O = (2S,6S)-2,6-diaminopimelate + succinate [RHEA:22608]

Sub-pathway: DL-2,6-diaminopimelate from LL-2,6-diaminopimelate
Step 1 of 1: diaminopimelate epimerase (EC 5.1.1.7). Genes: dapF (E4O92_17345, A0A4Y9STT2)
  (2S,6S)-2,6-diaminopimelate = meso-2,6-diaminopimelate [RHEA:15393]

Sub-pathway: L-lysine from DL-2,6-diaminopimelate
Step 1 of 1: diaminopimelate decarboxylase (EC 4.1.1.20). Genes: lysA (E4O92_22660, A0A4Y9ST54)
  meso-2,6-diaminopimelate + H(+) = L-lysine + CO2 [RHEA:15101]
